Phosphatidylethanolamine biosynthesis in Rhizobium aethiopicum

Class: Phospholipid metabolism. Proteins placed by automatic annotation (unreviewed entries).

Sub-pathway: phosphatidylethanolamine from CDP-diacylglycerol
Step 2 of 2: phosphatidylserine decarboxylase (EC 4.1.1.65). Genes: psd (GGD53_000530, A0A7W6Q6Z5)
  a 1,2-diacyl-sn-glycero-3-phospho-L-serine + H(+) = a 1,2-diacyl-sn-glycero-3-phosphoethanolamine + CO2 [RHEA:20828]
